Organism: Lolium perenne
Source: MapMan bin assignment (PLAZA 5.0)

Genes assigned to this bin (5):
V3.Lp_chr2_0G14872 V3.Lp_chr2_0G14880 V3.Lp_chr4_0G1336 V3.Lp_chr4_0G24060 V3.Lp_chr4_0G3334

MapMan bin: Lipid metabolism > lipid droplet-associated activities > dehydrogenase (STEROLEOSIN/SLO/HSD)
Identifier: 5.9.4
Parent bin: Lipid metabolism > lipid droplet-associated activities
